Organism: Junco hyemalis. Proteins placed by automatic annotation (unreviewed entries).

Member: 3-hydroxyacyl-[acyl-carrier-protein] dehydratase (EC 4.2.1.59); 3-oxoacyl-[acyl-carrier-protein] reductase (EC 1.1.1.100); beta-ketoacyl-[acyl-carrier-protein] synthase I (EC 2.3.1.41); [acyl-carrier-protein] S-malonyltransferase (EC 2.3.1.39); enoyl-[acyl-carrier-protein] reductase (NADPH, Re-specific) (EC 1.3.1.39); enoyl-[acyl-carrier-protein] reductase (EC 1.3.1.104); oleoyl-[acyl-carrier-protein] hydrolase (EC 3.1.2.14); [acyl-carrier-protein] S-acetyltransferase (EC 2.3.1.38). Genes: ENSJHYG00000008237.1 (A0A8C5IZK9)
  a (3R)-hydroxyacyl-[ACP] = a (2E)-enoyl-[ACP] + H2O [RHEA:13097]
  (3R)-hydroxydecanoyl-[ACP] = (2E)-decenoyl-[ACP] + H2O [RHEA:41860]
  a (3R)-hydroxyacyl-[ACP] + NADP(+) = a 3-oxoacyl-[ACP] + NADPH + H(+) [RHEA:17397]
  a fatty acyl-[ACP] + malonyl-[ACP] + H(+) = a 3-oxoacyl-[ACP] + holo-[ACP] + CO2 [RHEA:22836]
  holo-[ACP] + malonyl-CoA = malonyl-[ACP] + CoA [RHEA:41792]
  hexanoyl-[ACP] + malonyl-[ACP] + H(+) = 3-oxooctanoyl-[ACP] + holo-[ACP] + CO2 [RHEA:41836]
  decanoyl-[ACP] + malonyl-[ACP] + H(+) = 3-oxododecanoyl-[ACP] + holo-[ACP] + CO2 [RHEA:41868]
  dodecanoyl-[ACP] + malonyl-[ACP] + H(+) = 3-oxotetradecanoyl-[ACP] + holo-[ACP] + CO2 [RHEA:41884]
  octanoyl-[ACP] + malonyl-[ACP] + H(+) = 3-oxodecanoyl-[ACP] + holo-[ACP] + CO2 [RHEA:41852]
  tetradecanoyl-[ACP] + malonyl-[ACP] + H(+) = 3-oxohexadecanoyl-[ACP] + holo-[ACP] + CO2 [RHEA:41900]
  butanoyl-[ACP] + malonyl-[ACP] + H(+) = 3-oxohexanoyl-[ACP] + holo-[ACP] + CO2 [RHEA:41820]
  a 2,3-saturated acyl-[ACP] + NADP(+) = a (2E)-enoyl-[ACP] + NADPH + H(+) [RHEA:22564]
  (3R)-hydroxyhexadecanoyl-[ACP] = (2E)-hexadecenoyl-[ACP] + H2O [RHEA:41908]
  3-oxooctanoyl-[ACP] + NADPH + H(+) = (3R)-hydroxyoctanoyl-[ACP] + NADP(+) [RHEA:41840]
  (3R)-hydroxybutanoyl-[ACP] = (2E)-butenoyl-[ACP] + H2O [RHEA:41808]
  3-oxohexanoyl-[ACP] + NADPH + H(+) = (3R)-hydroxyhexanoyl-[ACP] + NADP(+) [RHEA:41824]
  hexadecanoyl-[ACP] + malonyl-[ACP] + H(+) = 3-oxooctadecanoyl-[ACP] + holo-[ACP] + CO2 [RHEA:41916]
  (3R)-hydroxytetradecanoyl-[ACP] = (2E)-tetradecenoyl-[ACP] + H2O [RHEA:41892]
  3-oxohexadecanoyl-[ACP] + NADPH + H(+) = (3R)-hydroxyhexadecanoyl-[ACP] + NADP(+) [RHEA:41904]
  3-oxobutanoyl-[ACP] + NADPH + H(+) = (3R)-hydroxybutanoyl-[ACP] + NADP(+) [RHEA:41804]
  (3R)-hydroxyoctanoyl-[ACP] = (2E)-octenoyl-[ACP] + H2O [RHEA:41844]
  (2E)-butenoyl-[ACP] + NADPH + H(+) = butanoyl-[ACP] + NADP(+) [RHEA:41812]
  (3R)-hydroxydodecanoyl-[ACP] = (2E)-dodecenoyl-[ACP] + H2O [RHEA:41876]
  (3R)-hydroxyhexanoyl-[ACP] = (2E)-hexenoyl-[ACP] + H2O [RHEA:41828]
  3-oxodecanoyl-[ACP] + NADPH + H(+) = (3R)-hydroxydecanoyl-[ACP] + NADP(+) [RHEA:41856]
  hexadecanoyl-[ACP] + H2O = hexadecanoate + holo-[ACP] + H(+) [RHEA:41932]
  3-oxooctadecanoyl-[ACP] + NADPH + H(+) = (3R)-hydroxyoctadecanoyl-[ACP] + NADP(+) [RHEA:41920]
  holo-[ACP] + acetyl-CoA = acetyl-[ACP] + CoA [RHEA:41788]
  (2E)-decenoyl-[ACP] + NADPH + H(+) = decanoyl-[ACP] + NADP(+) [RHEA:41864]
  (2E)-dodecenoyl-[ACP] + NADPH + H(+) = dodecanoyl-[ACP] + NADP(+) [RHEA:41880]
  3-oxododecanoyl-[ACP] + NADPH + H(+) = (3R)-hydroxydodecanoyl-[ACP] + NADP(+) [RHEA:41872]
  (2E)-tetradecenoyl-[ACP] + NADPH + H(+) = tetradecanoyl-[ACP] + NADP(+) [RHEA:41896]
  tetradecanoyl-[ACP] + H2O = tetradecanoate + holo-[ACP] + H(+) [RHEA:30123]
  acetyl-[ACP] + malonyl-[ACP] + H(+) = 3-oxobutanoyl-[ACP] + holo-[ACP] + CO2 [RHEA:41800]
  3-oxotetradecanoyl-[ACP] + NADPH + H(+) = (3R)-hydroxytetradecanoyl-[ACP] + NADP(+) [RHEA:41888]
  (2E)-octenoyl-[ACP] + NADPH + H(+) = octanoyl-[ACP] + NADP(+) [RHEA:41848]
  (3R)-hydroxyoctadecanoyl-[ACP] = (2E)-octadecenoyl-[ACP] + H2O [RHEA:41924]
  (2E)-octadecenoyl-[ACP] + NADPH + H(+) = octadecanoyl-[ACP] + NADP(+) [RHEA:41928]
  (2E)-hexenoyl-[ACP] + NADPH + H(+) = hexanoyl-[ACP] + NADP(+) [RHEA:41832]
  (2E)-hexadecenoyl-[ACP] + NADPH + H(+) = hexadecanoyl-[ACP] + NADP(+) [RHEA:41912]
Member: very-long-chain 3-oxoacyl-CoA synthase (EC 2.3.1.199). Genes: ELOVL4 (A0A8C5JQX8), ELOVL1 (A0A8C5NKG0)
  a very-long-chain acyl-CoA + malonyl-CoA + H(+) = a very-long-chain 3-oxoacyl-CoA + CO2 + CoA [RHEA:32727]
Member: very-long-chain 3-oxoacyl-CoA synthase (EC 2.3.1.199). Genes: ELOVL6 (A0A8C5INH6)
  a very-long-chain acyl-CoA + malonyl-CoA + H(+) = a very-long-chain 3-oxoacyl-CoA + CO2 + CoA [RHEA:32727]
  hexadecanoyl-CoA + malonyl-CoA + H(+) = 3-oxooctadecanoyl-CoA + CO2 + CoA [RHEA:35315]
  (9Z)-octadecenoyl-CoA + malonyl-CoA + H(+) = 3-oxo-(11Z)-eicosenoyl-CoA + CO2 + CoA [RHEA:36511]
  (9Z,12Z)-octadecadienoyl-CoA + malonyl-CoA + H(+) = (11Z,14Z)-3-oxoicosa-11,14-dienoyl-CoA + CO2 + CoA [RHEA:36503]
  (9Z,12Z,15Z)-octadecatrienoyl-CoA + malonyl-CoA + H(+) = (11Z,14Z,17Z)-3-oxoeicosatrienoyl-CoA + CO2 + CoA [RHEA:36523]
  (9Z)-hexadecenoyl-CoA + malonyl-CoA + H(+) = 3-oxo-(11Z)-octadecenoyl-CoA + CO2 + CoA [RHEA:39675]
  tetradecanoyl-CoA + malonyl-CoA + H(+) = 3-oxohexadecanoyl-CoA + CO2 + CoA [RHEA:39167]
  dodecanoyl-CoA + malonyl-CoA + H(+) = 3-oxotetradecanoyl-CoA + CO2 + CoA [RHEA:60140]
Member: very-long-chain 3-oxoacyl-CoA synthase (EC 2.3.1.199). Genes: ELOVL6 (A0A8C5NKM5)
  a very-long-chain acyl-CoA + malonyl-CoA + H(+) = a very-long-chain 3-oxoacyl-CoA + CO2 + CoA [RHEA:32727]
  hexadecanoyl-CoA + malonyl-CoA + H(+) = 3-oxooctadecanoyl-CoA + CO2 + CoA [RHEA:35315]
  (9Z)-octadecenoyl-CoA + malonyl-CoA + H(+) = 3-oxo-(11Z)-eicosenoyl-CoA + CO2 + CoA [RHEA:36511]
  (9Z,12Z)-octadecadienoyl-CoA + malonyl-CoA + H(+) = (11Z,14Z)-3-oxoicosa-11,14-dienoyl-CoA + CO2 + CoA [RHEA:36503]
  (9Z,12Z,15Z)-octadecatrienoyl-CoA + malonyl-CoA + H(+) = (11Z,14Z,17Z)-3-oxoeicosatrienoyl-CoA + CO2 + CoA [RHEA:36523]
  (9Z)-hexadecenoyl-CoA + malonyl-CoA + H(+) = 3-oxo-(11Z)-octadecenoyl-CoA + CO2 + CoA [RHEA:39675]
  dodecanoyl-CoA + malonyl-CoA + H(+) = 3-oxotetradecanoyl-CoA + CO2 + CoA [RHEA:60140]
  tetradecanoyl-CoA + malonyl-CoA + H(+) = 3-oxohexadecanoyl-CoA + CO2 + CoA [RHEA:39167]
Member: [acyl-carrier-protein] S-malonyltransferase (EC 2.3.1.39). Genes: ENSJHYG00000009857.1 (A0A8C5J646)
  holo-[ACP] + malonyl-CoA = malonyl-[ACP] + CoA [RHEA:41792]
Member: very-long-chain (3R)-3-hydroxyacyl-CoA dehydratase (EC 4.2.1.134). Genes: ENSJHYG00000013489.1 (A0A8C5JDM3), ENSJHYG00000017590.1 (A0A8C5JUT8), ENSJHYG00000010982.1 (A0A8C5NPI4)
  a very-long-chain (3R)-3-hydroxyacyl-CoA = a very-long-chain (2E)-enoyl-CoA + H2O [RHEA:45812]
  (3R)-hydroxyhexadecanoyl-CoA = (2E)-hexadecenoyl-CoA + H2O [RHEA:39159]

Pathway: fatty acid biosynthesis (lipid metabolism) in Junco hyemalis.
